Lipid IV(A) biosynthesis in Aquella oligotrophica

Class: Glycolipid biosynthesis. Proteins placed by automatic annotation (unreviewed entries).

Sub-pathway: lipid IV(A) from (3R)-3-hydroxytetradecanoyl-[acyl-carrier-protein] and UDP-N-acetyl-alpha-D-glucosamine
Step 1 of 6: acyl-[acyl-carrier-protein]--UDP-N-acetylglucosamine O-acyltransferase (EC 2.3.1.129). Genes: lpxA (CUN60_09700, A0A2I7N7Z7)
  a (3R)-hydroxyacyl-[ACP] + UDP-N-acetyl-alpha-D-glucosamine = a UDP-3-O-[(3R)-3-hydroxyacyl]-N-acetyl-alpha-D-glucosamine + holo-[ACP] [RHEA:67812]
Step 2 of 6: UDP-3-O-acyl-N-acetylglucosamine deacetylase (EC 3.5.1.108). Genes: lpxC (CUN60_02595, A0A2I7N9M9)
  a UDP-3-O-[(3R)-3-hydroxyacyl]-N-acetyl-alpha-D-glucosamine + H2O = a UDP-3-O-[(3R)-3-hydroxyacyl]-alpha-D-glucosamine + acetate [RHEA:67816]
Step 4 of 6: UDP-2,3-diacylglucosamine diphosphatase (EC 3.6.1.54). Genes: lpxH (CUN60_01025, A0A2I7N3C1)
  UDP-2-N,3-O-bis[(3R)-3-hydroxytetradecanoyl]-alpha-D-glucosamine + H2O = 2-N,3-O-bis[(3R)-3-hydroxytetradecanoyl]-alpha-D-glucosaminyl 1-phosphate + UMP + 2 H(+) [RHEA:25213]
Step 6 of 6: tetraacyldisaccharide 4'-kinase (EC 2.7.1.130). Genes: lpxK (CUN60_11380, A0A2I7N8T4)
  a lipid A disaccharide + ATP = a lipid IVA + ADP + H(+) [RHEA:67840]
